Pathway: ABC transporters - Gordonia otitidis
KEGG pathway goi02010
Organism: Gordonia otitidis (Prokaryotes > Bacteria > Actinomycetota > Gordonia)
Projected from a reference pathway through KEGG orthologs, so not all of it need apply to this organism.
Class: Environmental Information Processing > Membrane transport

Interactions and regulation (reference wiring, genes placed by orthology):
- Sulfate/Thiosulfate is linked to the complex of LK459_18555 [cysA] + cysW + cysT (relation type not given).
- Orthophosphate is linked to the complex of pstB + pstA + pstC + pstS (relation type not given).
- Lipopolysaccharide is linked to the complex of LK459_07655 [wzt] + LK459_07650 [wzm] (relation type not given).
- Taurine is linked to the complex of LK459_03690 [tauB] + LK459_03700 [tauC] + LK459_03695 [tauA] (relation type not given).
- Alkanesulfonate is linked to the complex of LK459_09695 [ssuB] + LK459_09690 [ssuC] + LK459_09685 [ssuA] (relation type not given).
- Hemine is linked to the complex of LK459_02025 [hrtA]/LK459_17475 [hrtA] + LK459_02020 [hrtB]/LK459_17480 [hrtB] (relation type not given).
- Spermidine/Putrescine is linked to the complex of LK459_02360 [potA] + LK459_02355 [potD] (relation type not given).
- Thiamine is linked to the complex of LK459_17720 [thiQ] + LK459_17715 [thiP] + LK459_17710 [thiB] (relation type not given).
- Molybdate is linked to the complex of LK459_10855 [modC] + LK459_10850 [modB] + modA (relation type not given).
- L-Cystine is linked to the complex of LK459_02275 [tcyC] + LK459_02270 [tcyA] (relation type not given).
- L-Glutamate is linked to the complex of LK459_22845 [gluA] + LK459_22860 [gluD] + LK459_22855 [gluC] + LK459_22850 [gluB] (relation type not given).
- 2-Aminoethylphosphonate is linked to the complex of LK459_04050 [phnV] + LK459_04040 [phnT] + LK459_04035 [phnS] + LK459_04045 [phnU] (relation type not given).
- Maltose/Maltodextrin is linked to ugpC (relation type not given).
- Betaine/Choline/L-Proline is linked to the complex of LK459_23110 [proV] + LK459_23115 [proW] + LK459_23120 [proX] (relation type not given).
- Betaine/Choline/L-Proline is linked to the complex of LK459_03045 [opuA] + LK459_03040 [opuBD]/LK459_03050 [opuBD] + LK459_01335 [opuC]/LK459_03055 [opuC] (relation type not given).
- Galactose oligosaccharide/Cyclomaltodextrin/Maltodextrin is linked to ugpC (relation type not given).
- L-Valine/L-Leucine/L-Isoleucine is linked to the complex of LK459_19935 [livF] + LK459_19930 [livG] + LK459_19925 [livM] + LK459_19920 [livH] + LK459_19915 [livK] (relation type not given).
- Melibiose/Raffinose/Isomaltotriose is linked to ugpC (relation type not given).
- Mannitol/D-Sorbitol is linked to the complex of ugpC + LK459_12760 [smoG] + LK459_12755 [smoF] + LK459_12750 [smoE] (relation type not given).
- Urea is linked to LK459_18605 [urtA] (relation type not given).
- Sucrose/Maltose/alpha,alpha-Trehalose is linked to ugpC (relation type not given).
- Oligopeptide is linked to the complex of LK459_08420 [oppF] + LK459_08415 [oppC] + LK459_08410 [oppB] + LK459_08405 [oppA] (relation type not given).
- alpha,alpha-Trehalose/Maltose is linked to the complex of LK459_01375 [thuG] + LK459_01380 [thuF] + LK459_01385 [thuE] (relation type not given).
- Cellobiose is linked to ugpC (relation type not given).
- alpha-1,5-L-Arabinobiose/alpha-1,5-L-Arabinotriose/alpha-1,5-L-Arabinotetraose is linked to ugpC (relation type not given).
- Chitobiose is linked to ugpC (relation type not given).
- Phospholipid is linked to the complex of LK459_12985 [mlaF]/LK459_14945 [mlaF] + LK459_05770 [mlaE] group (LK459_05770 [mlaE], LK459_05775 [mlaE], LK459_12935 [mlaE], LK459_12940 [mlaE], LK459_13895 [mlaE], LK459_13900 [mlaE], LK459_14950 [mlaE], LK459_14955 [mlaE], LK459_15015 [mlaE], LK459_15020 [mlaE], LK459_19555 [mlaE], LK459_19560 [mlaE]) + LK459_05740 [mlaD] group (LK459_05740 [mlaD], LK459_05745 [mlaD], LK459_05750 [mlaD], LK459_05755 [mlaD], LK459_05760 [mlaD], LK459_05765 [mlaD], LK459_12945 [mlaD], LK459_12950 [mlaD], LK459_12955 [mlaD], LK459_12960 [mlaD], LK459_12965 [mlaD], LK459_12970 [mlaD], LK459_13905 [mlaD], LK459_13910 [mlaD], LK459_13915 [mlaD], LK459_13920 [mlaD], LK459_13925 [mlaD], LK459_13930 [mlaD], LK459_14960 [mlaD], LK459_14965 [mlaD], LK459_14970 [mlaD], LK459_14975 [mlaD], LK459_14980 [mlaD], LK459_14985 [mlaD], LK459_15025 [mlaD], LK459_15030 [mlaD], LK459_15035 [mlaD], LK459_15040 [mlaD], LK459_15045 [mlaD], LK459_15050 [mlaD], LK459_19565 [mlaD], LK459_19570 [mlaD], LK459_19575 [mlaD], LK459_19580 [mlaD], LK459_19585 [mlaD], LK459_19590 [mlaD]) (relation type not given).
- Coelichelin/Fe-enterobactin is linked to the complex of LK459_13400 [fagD]/LK459_21725 [fagD] + LK459_13385 [fepD] + LK459_13375 [fepC] + LK459_13380 [fepG] (relation type not given).
- D-Glucose/D-Mannose is linked to ugpC (relation type not given).
- Cobalt ion is linked to the complex of cbiQ + LK459_01060 [cbiM] + LK459_01045 [cbiO] + LK459_01055 [cbiN] (relation type not given).
- Nickel is linked to the complex of cbiQ + LK459_01060 [cbiM] + LK459_01045 [cbiO] (relation type not given).
- Biotin is linked to the complex of LK459_02075 [bioN] + LK459_02070 [bioM] + LK459_02065 [bioY] (relation type not given).
- Biotin is linked to the complex of LK459_08220 [ecfT] + LK459_02065 [bioY] (relation type not given).
- sn-Glycerol 3-phosphate is linked to the complex of ugpC + LK459_16300 [ugpE] + LK459_16295 [ugpA] + LK459_16305 [ugpB] (relation type not given).

Genes:
- LK459_18540: sulfate ABC transporter substrate-binding protein [K23163]
- cysT (LK459_18545): sulfate ABC transporter permease subunit CysT [K02046]
- cysW (LK459_18550): sulfate ABC transporter permease subunit CysW [K02047]
- LK459_18555: TOBE-like domain-containing protein [K02045; EC 7.3.2.3]
- LK459_03695: ABC transporter substrate-binding protein [K15551]
- LK459_03700: ABC transporter permease [K15552]
- LK459_03690: ABC transporter ATP-binding protein [K10831; EC 7.6.2.7]
- LK459_09685: ABC transporter substrate-binding protein [K15553]
- LK459_09690: ABC transporter permease [K15554]
- LK459_09695: ABC transporter ATP-binding protein [K15555; EC 7.6.2.14]
- modA (LK459_10845): molybdate ABC transporter substrate-binding protein [K02020]
- LK459_10850: ABC transporter permease [K02018]
- LK459_10855: ABC transporter ATP-binding protein [K02017; EC 7.3.2.5]
- LK459_17710: thiamine ABC transporter substrate-binding protein [K02064]
- LK459_17715: iron ABC transporter permease [K02063]
- LK459_17720: ABC transporter ATP-binding protein [K02062; EC 7.6.2.15]
- LK459_02355: spermidine/putrescine ABC transporter substrate-binding protein [K11069]
- LK459_02360: ABC transporter ATP-binding protein [K11072; EC 7.6.2.11]
- LK459_04035: 2-aminoethylphosphonate ABC transporter substrate-binding protein [K11081]
- LK459_04050: ABC transporter permease subunit [K11082]
- LK459_04045: 2-aminoethylphosphonate ABC transporter permease subunit [K11083]
- LK459_04040: ABC transporter ATP-binding protein [K11084]
- LK459_23120: glycine betaine ABC transporter substrate-binding protein [K02002]
- LK459_23115: ABC transporter permease subunit [K02001]
- LK459_23110: glycine betaine/L-proline ABC transporter ATP-binding protein [K02000; EC 7.6.2.9]
- LK459_01335: glycine/betaine ABC transporter substrate-binding protein [K05845]
- LK459_03055: glycine betaine ABC transporter substrate-binding protein [K05845]
- LK459_03040: ABC transporter permease [K05846]
- LK459_03050: ABC transporter permease [K05846]
- LK459_03045: ABC transporter ATP-binding protein [K05847; EC 7.6.2.9]
- ugpC (LK459_01370): sn-glycerol-3-phosphate ABC transporter ATP-binding protein UgpC [K10112; EC 7.5.2.-]
- ugpC (LK459_12765): sn-glycerol-3-phosphate ABC transporter ATP-binding protein UgpC [K10112; EC 7.5.2.-]
- LK459_12750: sugar ABC transporter substrate-binding protein [K10227]
- LK459_12755: sugar ABC transporter permease [K10228]
- LK459_12760: carbohydrate ABC transporter permease [K10229]
- LK459_01385: extracellular solute-binding protein [K10236]
- LK459_01380: sugar ABC transporter permease [K10237]
- LK459_01375: carbohydrate ABC transporter permease [K10238]
- LK459_05740: MCE family protein [K02067]
- LK459_05745: MCE family protein [K02067]
- LK459_05750: MCE family protein [K02067]
- LK459_05755: MCE family protein [K02067]
- LK459_05760: MCE family protein [K02067]
- LK459_05765: MCE family protein [K02067]
- LK459_12945: MCE family protein [K02067]
- LK459_12950: MCE family protein [K02067]
- LK459_12955: MCE family protein [K02067]
- LK459_12960: MCE family protein [K02067]
- LK459_12965: MCE family protein [K02067]
- LK459_12970: MCE family protein [K02067]
- LK459_13905: MCE family protein [K02067]
- LK459_13910: MCE family protein [K02067]
- LK459_13915: MCE family protein [K02067]
- LK459_13920: MCE family protein [K02067]
- LK459_13925: MCE family protein [K02067]
- LK459_13930: MCE family protein [K02067]
- LK459_14960: MCE family protein [K02067]
- LK459_14965: MCE family protein [K02067]
- LK459_14970: MCE family protein [K02067]
- LK459_14975: MCE family protein [K02067]
- LK459_14980: MCE family protein [K02067]
- LK459_14985: MCE family protein [K02067]
- LK459_15025: mammalian cell entry protein [K02067]
- LK459_15030: MlaD family protein [K02067]
- LK459_15035: MlaD family protein [K02067]
- LK459_15040: MlaD family protein [K02067]
- LK459_15045: MlaD family protein [K02067]
- LK459_15050: MlaD family protein [K02067]
- LK459_19565: MCE family protein [K02067]
- LK459_19570: MCE family protein [K02067]
- LK459_19575: MCE family protein [K02067]
- LK459_19580: MCE family protein [K02067]
- LK459_19585: MlaD family protein [K02067]
- LK459_19590: MCE family protein [K02067]
- LK459_05770: ABC transporter permease [K02066]
- LK459_05775: ABC transporter permease [K02066]
- LK459_12935: ABC transporter permease [K02066]
- LK459_12940: ABC transporter permease [K02066]
- LK459_13895: ABC transporter permease [K02066]
- LK459_13900: ABC transporter permease [K02066]
- LK459_14950: ABC transporter permease [K02066]
- LK459_14955: ABC transporter permease [K02066]
- LK459_15015: ABC transporter permease [K02066]
- LK459_15020: ABC transporter permease [K02066]
- LK459_19555: ABC transporter permease [K02066]
- LK459_19560: ABC transporter permease [K02066]
- LK459_12985: ABC transporter ATP-binding protein [K02065]
- LK459_14945: ABC transporter ATP-binding protein [K02065]
- LK459_16305: ABC transporter substrate-binding protein [K05813]
- LK459_16295: sugar ABC transporter permease [K05814]
- LK459_16300: carbohydrate ABC transporter permease [K05815]
- ugpC (LK459_16310): sn-glycerol-3-phosphate ABC transporter ATP-binding protein UgpC [K05816; EC 7.6.2.10]
- pstS (LK459_04785): phosphate ABC transporter substrate-binding protein PstS [K02040]
- pstC (LK459_04780): phosphate ABC transporter permease subunit PstC [K02037]
- pstA (LK459_04775): phosphate ABC transporter permease PstA [K02038]
- pstB (LK459_04770): phosphate ABC transporter ATP-binding protein PstB [K02036; EC 7.3.2.1]
- LK459_22850: glutamate ABC transporter substrate-binding protein [K10005]
- LK459_22855: amino acid ABC transporter permease [K10006]
- LK459_22860: amino acid ABC transporter permease [K10007]
- LK459_22845: amino acid ABC transporter ATP-binding protein [K10008; EC 7.4.2.1]
- LK459_02270: ABC transporter permease subunit [K02424]
- LK459_02275: amino acid ABC transporter ATP-binding protein [K10010; EC 7.4.2.1]
- LK459_19915: branched-chain amino acid ABC transporter substrate-binding protein [K01999]
- LK459_19920: branched-chain amino acid ABC transporter permease [K01997]
- LK459_19925: branched-chain amino acid ABC transporter permease [K01998]
- LK459_19930: ABC transporter ATP-binding protein [K01995]
- LK459_19935: ABC transporter ATP-binding protein [K01996]
- LK459_18605: substrate-binding domain-containing protein [K11959]
- LK459_08405: ABC transporter substrate-binding protein [K15580]
- LK459_08410: ABC transporter permease [K15581]
- LK459_08415: ABC transporter permease [K15582]
- LK459_08420: dipeptide ABC transporter ATP-binding protein [K10823]
- LK459_13400: ABC transporter substrate-binding protein [K25286]
- LK459_21725: ABC transporter substrate-binding protein [K25286]
- LK459_13385: iron ABC transporter permease [K23186]
- LK459_13380: iron ABC transporter permease [K23187]
- LK459_13375: ABC transporter ATP-binding protein [K23188; EC 7.2.2.17, 7.2.2.-]
- LK459_01055: PDGLE domain-containing protein [K02009]
- LK459_01060: energy-coupling factor ABC transporter permease [K02007]
- cbiQ (LK459_01050): cobalt ECF transporter T component CbiQ [K02008]
- LK459_01045: energy-coupling factor ABC transporter ATP-binding protein [K02006]
- LK459_02065: biotin transporter BioY [K03523]
- LK459_02075: energy-coupling factor transporter transmembrane protein EcfT [K16783]
- LK459_02070: energy-coupling factor ABC transporter ATP-binding protein [K16784; EC 7.6.2.-]
- LK459_08220: energy-coupling factor transporter transmembrane protein EcfT [K16785]
- LK459_07650: ABC transporter permease [K09690]
- LK459_07655: ABC transporter ATP-binding protein [K09691; EC 7.5.2.14]
- LK459_02020: ABC transporter permease [K09813]
- LK459_17480: ABC transporter permease [K09813]
- LK459_02025: ABC transporter ATP-binding protein [K09814; EC 7.6.2.-]
- LK459_17475: ABC transporter ATP-binding protein [K09814; EC 7.6.2.-]
- ftsX (LK459_17120): permease-like cell division protein FtsX [K09811]
- ftsE (LK459_17115): cell division ATP-binding protein FtsE [K09812]
- LK459_10575: ABC transporter ATP-binding protein/permease [K18887]
- LK459_10570: ABC transporter ATP-binding protein/permease [K18888]
- cydC (LK459_04930): thiol reductant ABC exporter subunit CydC [K16012]
- cydD (LK459_04935): thiol reductant ABC exporter subunit CydD [K16013]
